Pathway: Histidine metabolism - Epidermidibacterium keratini
KEGG pathway eke00340
Organism: Epidermidibacterium keratini (Prokaryotes > Bacteria > Actinomycetota > Epidermidibacterium)
Derived from the reference map by orthology, which does not show that the pathway is active here.
Class: Metabolism > Amino acid metabolism

Histidine biosynthesis, PRPP => histidine (module M00026, complete in this genome)
Step 1: 5-Phospho-alpha-D-ribose 1-diphosphate <=> 1-(5-Phospho-D-ribosyl)-ATP. 1-(5-Phospho-D-ribosyl)-ATP + Diphosphate <=> ATP + 5-Phospho-alpha-D-ribose 1-diphosphate (R01071, EC 2.4.2.17). Catalysed by ATP phosphoribosyltransferase: EK0264_00930.
Step 2: 1-(5-Phospho-D-ribosyl)-ATP => Phosphoribosyl-AMP. 1-(5-Phospho-D-ribosyl)-ATP + H2O <=> Phosphoribosyl-AMP + Diphosphate (R04035, EC 3.6.1.31). Catalysed by phosphoribosyl-ATP pyrophosphohydrolase: EK0264_00935.
Step 3: Phosphoribosyl-AMP => 5-(5-Phospho-D-ribosylaminoformimino)-1-(5-phosphoribosyl)-imidazole-4-carboxamide. Phosphoribosyl-AMP + H2O <=> 5-(5-Phospho-D-ribosylaminoformimino)-1-(5-phosphoribosyl)-imidazole-4-carboxamide (R04037, EC 3.5.4.19). Catalysed by phosphoribosyl-AMP cyclohydrolase: hisI (EK0264_01590).
Step 4: 5-(5-Phospho-D-ribosylaminoformimino)-1-(5-phosphoribosyl)-imidazole-4-carboxamide <=> N-(5'-Phospho-D-1'-ribulosylformimino)-5-amino-1-(5''-phospho-D-ribosyl)-4-imidazolecarboxamide (R04640, EC 5.3.1.16). Catalysed by phosphoribosyl isomerase A: priA (EK0264_01625).
Step 5: N-(5'-Phospho-D-1'-ribulosylformimino)-5-amino-1-(5''-phospho-D-ribosyl)-4-imidazolecarboxamide => D-erythro-1-(Imidazol-4-yl)glycerol 3-phosphate. N-(5'-Phospho-D-1'-ribulosylformimino)-5-amino-1-(5''-phospho-D-ribosyl)-4-imidazolecarboxamide + L-Glutamine <=> D-erythro-1-(Imidazol-4-yl)glycerol 3-phosphate + 1-(5'-Phosphoribosyl)-5-amino-4-imidazolecarboxamide + L-Glutamate (R04558, EC 4.3.2.10). Catalysed by imidazole glycerol-phosphate synthase subunit HisF: hisF (EK0264_01620); imidazole glycerol-phosphate synthase subunit HisH: hisH (EK0264_01630).
Step 6: D-erythro-1-(Imidazol-4-yl)glycerol 3-phosphate => 3-(Imidazol-4-yl)-2-oxopropyl phosphate. D-erythro-1-(Imidazol-4-yl)glycerol 3-phosphate <=> 3-(Imidazol-4-yl)-2-oxopropyl phosphate + H2O (R03457, EC 4.2.1.19). Catalysed by imidazoleglycerol-phosphate dehydratase: hisB (EK0264_01640).
Step 7: 3-(Imidazol-4-yl)-2-oxopropyl phosphate <=> L-Histidinol phosphate. L-Histidinol phosphate + 2-Oxoglutarate <=> 3-(Imidazol-4-yl)-2-oxopropyl phosphate + L-Glutamate (R03243, EC 2.6.1.9). Catalysed by histidinol-phosphate aminotransferase: hisC (EK0264_14995), EK0264_01650, EK0264_11415.
Step 8: L-Histidinol phosphate => L-Histidinol. L-Histidinol phosphate + H2O <=> L-Histidinol + Orthophosphate (R03013, EC 3.1.3.15). Catalysed by histidinol-phosphatase: hisN (EK0264_16080).
Step 9: L-Histidinol => L-Histidinal. L-Histidinol + NAD+ <=> L-Histidinal + NADH + H+ (R03012, EC 1.1.1.23). Catalysed by histidinol dehydrogenase: hisD (EK0264_01655).
Step 10: L-Histidinal => L-Histidine. L-Histidinal + H2O + NAD+ <=> L-Histidine + NADH + H+ (R01163, EC 1.1.1.23). Catalysed by histidinol dehydrogenase: hisD.

Histidine degradation, histidine => N-formiminoglutamate => glutamate (module M00045, partly present)
Step 1: L-Histidine => Urocanate. L-Histidine <=> Urocanate + Ammonia (R01168, EC 4.3.1.3). Catalysed by histidine ammonia-lyase: hutH (EK0264_19165).
Step 2: Urocanate => 4-Imidazolone-5-propanoate. 4-Imidazolone-5-propanoate <=> Urocanate + H2O (R02914, EC 4.2.1.49). Catalysed by urocanate hydratase: EK0264_19170.
Step 3: 4-Imidazolone-5-propanoate => N-Formimino-L-glutamate. 4-Imidazolone-5-propanoate + H2O <=> N-Formimino-L-glutamate (R02288, EC 3.5.2.7). Catalysed by imidazolonepropionase: EK0264_19190.
Step 4: N-Formimino-L-glutamate => N-Formyl-L-glutamate. Reaction R02286. No gene is listed for this step.
Step 5: N-Formyl-L-glutamate => L-Glutamate. Reaction R00525. No gene is listed for this step.

Further reactions
* L-Histidine => Hercynine. L-Histidine + 3 S-Adenosyl-L-methionine + H+ <=> Hercynine + 3 S-Adenosyl-L-homocysteine (R01169, EC 2.1.1.44). Catalysed by L-histidine Nalpha-methyltransferase: egtD (EK0264_15145).
* Imidazole-4-acetaldehyde => Imidazole-4-acetate. Imidazole-4-acetaldehyde + NAD+ + H2O <=> Imidazole-4-acetate + NADH + H+ (R04065, EC 1.2.1.3). Catalysed by aldehyde dehydrogenase (NAD+): EK0264_04455.
* N-Methylhistamine => Methylimidazole acetaldehyde. N-Methylhistamine + H2O + Oxygen <=> Methylimidazole acetaldehyde + Ammonia + Hydrogen peroxide (R04674, EC 1.4.3.4). Catalysed by monoamine oxidase: EK0264_02090.

Modules complete in this genome
* Histidine biosynthesis, PRPP => histidine (M00026)
